Redox Metabolism in Rhodococcus kyotonensis KB10
Subsystem of EMBL GEMs Rhodococcus kyotonensis KB10, a genome-scale metabolic model of Rhodococcus kyotonensis KB10. It holds 8 reactions and 13 genes.
The model file names no subsystems; reactions are grouped by the subsystem or pathway that their identifiers have in BiGG, VMH, KEGG or MetaCyc, so a group may be only a fragment of its pathway.

1. BMNMSHS
   Mycothiol (reduced) + Bimane -> 2 H+ + Bimane conjugated mycothiol (mtb)  (cytosol)

2. Cys-1D-myo-inositol 2-deoxy-D-glucopyranoside synthase (CIGAMS)
   ATP + L-Cysteine + 1D-myo-inositol 2-deoxy-D-glucopyranoside -> AMP + 2 H+ + Diphosphate + Cys-1D-myo-inositol 2-deoxy-D-glucopyranoside  (cytosol)
   Genes: WP_068424161.1

3. CYTBD2
   2 H+ [cytosol] + Menaquinol 8 [cytosol] + 0.5 O2 [cytosol] -> H2O [cytosol] + Menaquinone 8 [cytosol] + 2 H+ [extracellular space]
   Genes: WP_068424892.1 and WP_068424895.1 and WP_068424898.1 and WP_068424900.1

4. Formyl coa hydrolase (FCOAH2), EC 3.1.2.10
   Formyl-CoA + H2O -> CoA + Formate + H+  (cytosol)
   Genes: WP_068424381.1

5. MYCTR
   NADP+ + 2 Mycothiol (reduced) <-> H+ + NADPH + Mycothiol (oxidized - dimer)  (cytosol)
   Genes: WP_084423869.1

6. MYCTR2
   Oxidized glutathione + 2 Mycothiol (reduced) <-> 2 Reduced glutathione + Mycothiol (oxidized - dimer)  (cytosol)
   Genes: WP_084423869.1

7. Peroxidase (multiple substrates) (PRDX), EC 1.11.1.7
   Hydrogen peroxide + Methanol -> Formaldehyde + 2 H2O  (cytosol)
   Genes: WP_068425622.1

8. Aldehyde dehydrogenase  formaldehyde  NAD (ALDD1), EC 1.2.1.46
   Formaldehyde + H2O + NAD+ -> Formate + 2 H+ + NADH  (cytosol)
   Genes: WP_068420477.1 or WP_068421120.1 or WP_068428970.1 or WP_068429331.1 or WP_068429478.1

Genes: WP_068420477.1, WP_068421120.1, WP_068428970.1, WP_068429331.1, WP_068429478.1, WP_068424161.1, WP_068424892.1, WP_068424895.1, WP_068424898.1, WP_068424900.1, WP_068424381.1, WP_084423869.1, WP_068425622.1